EMBL GEMs Acholeplasma equifetale ATCC 29724: Valine, leucine, and isoleucine metabolism
Organism: Acholeplasma equifetale ATCC 29724
6 reactions and 3 genes.
The model file names no subsystems; reactions are grouped by the subsystem or pathway that their identifiers have in BiGG, VMH, KEGG or MetaCyc, so a group may be only a fragment of its pathway.

- L-Threonine -> 2-Oxobutanoate + Ammonium in the cytosol. L-threonine deaminase (EC 4.3.1.19), encoded by WP_026399868.1.
- H2O + NAD+ + L-Valine <-> 3-Methyl-2-oxobutanoate + H+ + NADH + Ammonium in the cytosol. Valine dehydrogenase (EC 1.4.1.23, 1.4.1.9), no gene assigned.
- 2-Oxoglutarate + L-Valine <-> 3-Methyl-2-oxobutanoate + L-Glutamate in the cytosol. Valine transaminase (EC 2.6.1.6), encoded by WP_026399906.1.
- 2-Oxoglutarate + L-Isoleucine <-> (S)-3-Methyl-2-oxopentanoate + L-Glutamate in the cytosol. Isoleucine transaminase (EC 2.6.1.42), encoded by WP_026399906.1.
- 2-Oxoglutarate + L-Leucine <-> 4-Methyl-2-oxopentanoate + L-Glutamate in the cytosol. Leucine transaminase (EC 2.6.1.67), encoded by WP_026399906.1.
- 4-Methyl-2-oxopentanoate + L-Glutamate -> 2-Oxoglutarate + L-Leucine in the cytosol. Leucine transaminase (irreversible) (EC 2.6.1.67), encoded by WP_026400108.1.

Genes: WP_026399906.1, WP_026400108.1, WP_026399868.1